A KEGG organism pathway
Organism: Neisseria canis (Prokaryotes > Bacteria > Betaproteobacteria > Neisseria)
The steps and any description are KEGG's general ones. This genome's genes are matched to them by orthology.

Reaction sequence 1:
Step 1: Pantothenate => D-4'-Phosphopantothenate. ATP + Pantothenate <=> ADP + D-4'-Phosphopantothenate (R03018, EC 2.7.1.33). Catalysed by biotin---[acetyl-CoA-carboxylase] ligase / type III pantothenate kinase: birA (NCTC10296_02408).
Step 2: D-4'-Phosphopantothenate => (R)-4'-Phosphopantothenoyl-L-cysteine. CTP + D-4'-Phosphopantothenate + L-Cysteine <=> CMP + Diphosphate + (R)-4'-Phosphopantothenoyl-L-cysteine (R04231, EC 6.3.2.5). Catalysed by phosphopantothenoylcysteine decarboxylase / phosphopantothenate---cysteine ligase: coaBC (NCTC10296_01147).
Step 3: (R)-4'-Phosphopantothenoyl-L-cysteine => Pantetheine 4'-phosphate. (R)-4'-Phosphopantothenoyl-L-cysteine <=> Pantetheine 4'-phosphate + CO2 (R03269, EC 4.1.1.36). Catalysed by phosphopantothenoylcysteine decarboxylase / phosphopantothenate---cysteine ligase: coaBC.
Step 4: Pantetheine 4'-phosphate <=> Dephospho-CoA. ATP + Pantetheine 4'-phosphate <=> Diphosphate + Dephospho-CoA (R03035, EC 2.7.7.3). Catalysed by pantetheine-phosphate adenylyltransferase: coaD (NCTC10296_02359).
Step 5: Dephospho-CoA => CoA. ATP + Dephospho-CoA <=> ADP + CoA (R00130, EC 2.7.1.24). Catalysed by dephospho-CoA kinase: coaE (NCTC10296_00980).

Reaction sequence 2 (genes listed for only part of it):
Step 1: L-Valine <=> 3-Methyl-2-oxobutanoic acid. L-Valine + 2-Oxoglutarate <=> 3-Methyl-2-oxobutanoic acid + L-Glutamate (R01214, EC 2.6.1.42). Catalysed by branched-chain amino acid aminotransferase: ilvE (NCTC10296_01089).
Step 2: 3-Methyl-2-oxobutanoic acid => 2-Dehydropantoate. 5,10-Methylenetetrahydrofolate + 3-Methyl-2-oxobutanoic acid + H2O <=> Tetrahydrofolate + 2-Dehydropantoate (R01226, EC 2.1.2.11). Catalysed by 3-methyl-2-oxobutanoate hydroxymethyltransferase: panB (NCTC10296_02209).
Step 3: 2-Dehydropantoate <=> (R)-Pantoate. Reaction R02472. No gene is listed for this step.
Step 4: New starting compound: L-Aspartate => beta-Alanine. L-Aspartate <=> beta-Alanine + CO2 (R00489, EC 4.1.1.11). Catalysed by aspartate 1-decarboxylase: panD (NCTC10296_01588).
Step 5: (R)-Pantoate + beta-Alanine => Pantothenate. ATP + (R)-Pantoate + beta-Alanine <=> AMP + Diphosphate + Pantothenate (R02473, EC 6.3.2.1). Catalysed by pantoate--beta-alanine ligase: panC (NCTC10296_02208).

Further reactions:
- 3-Aminopropanal => beta-Alanine. 3-Aminopropanal + NAD+ + H2O <=> beta-Alanine + NADH + H+ (R00904, EC 1.2.1.3). Catalysed by aldehyde dehydrogenase (NAD+): aldA_1 (NCTC10296_00768), aldA_3 (NCTC10296_01394).
- CoA + Apo-[acyl-carrier protein] => Acyl-carrier protein + Adenosine 3',5'-bisphosphate. CoA + Apo-[acyl-carrier protein] <=> Adenosine 3',5'-bisphosphate + Acyl-carrier protein (R01625, EC 2.7.8.7, 2.7.8.-). Catalysed by holo-[acyl-carrier protein] synthase: fiu (NCTC10296_00707), acpS (NCTC10296_01674); 4'-phosphopantetheinyl transferase: NCTC10296_02204.
- Pyruvate => (S)-2-Acetolactate. (S)-2-Acetolactate + CO2 <=> 2 Pyruvate (R00226, EC 2.2.1.6). Catalysed by acetolactate synthase I/II/III large subunit: ilvI (NCTC10296_01382); acetolactate synthase I/III small subunit: ilvH (NCTC10296_01383).
- (S)-2-Acetolactate => (R)-2,3-Dihydroxy-3-methylbutanoate. (R)-2,3-Dihydroxy-3-methylbutanoate + NADP+ <=> (S)-2-Acetolactate + NADPH + H+ (R04439, EC 1.1.1.86). Catalysed by ketol-acid reductoisomerase: ilvC (NCTC10296_01385).
- (R)-2,3-Dihydroxy-3-methylbutanoate => 3-Methyl-2-oxobutanoic acid. (R)-2,3-Dihydroxy-3-methylbutanoate <=> 3-Methyl-2-oxobutanoic acid + H2O (R04441, EC 4.2.1.9). Catalysed by dihydroxy-acid dehydratase: ilvD_2 (NCTC10296_01686).
- Pantetheine => Pantetheine 4'-phosphate. ATP + Pantetheine <=> ADP + Pantetheine 4'-phosphate (R02971, EC 2.7.1.33). Catalysed by biotin---[acetyl-CoA-carboxylase] ligase / type III pantothenate kinase: birA.
- N-((R)-Pantothenoyl)-L-cysteine => (R)-4'-Phosphopantothenoyl-L-cysteine. ATP + N-((R)-Pantothenoyl)-L-cysteine <=> ADP + (R)-4'-Phosphopantothenoyl-L-cysteine (R04391, EC 2.7.1.33). Catalysed by biotin---[acetyl-CoA-carboxylase] ligase / type III pantothenate kinase: birA.

The pathway described above: Pantothenate and CoA biosynthesis - Neisseria canis
KEGG pathway nci00770
Class: Metabolism > Metabolism of cofactors and vitamins

Modules complete in this genome:
- Valine/isoleucine biosynthesis, pyruvate => valine / 2-oxobutanoate => isoleucine (M00019)
- Coenzyme A biosynthesis, pantothenate => CoA (M00120)
